D-Amino acid metabolism - Sulfitobacter pontiacus
KEGG pathway spot00470
Organism: Sulfitobacter pontiacus (Prokaryotes > Bacteria > Alphaproteobacteria > Sulfitobacter)
Derived from the reference map by orthology, which does not show that the pathway is active here.
Only part of this genome's gene assignments is listed here.
Class: Metabolism > Metabolism of other amino acids

Reactions:
2,5-Dioxopentanoate => 2-Oxoglutarate. 2,5-Dioxopentanoate + NADP+ + H2O <=> 2-Oxoglutarate + NADPH + H+ (R00264, EC 1.2.1.26). Catalysed by 2,5-dioxopentanoate dehydrogenase: G6548_15370.
D-Arginine => 5-Guanidino-2-oxopentanoate. D-Arginine + Acceptor + H2O <=> 5-Guanidino-2-oxopentanoate + Ammonia + Reduced acceptor (R11018, EC 1.4.99.6). Catalysed by D-arginine dehydrogenase: G6548_05795.
D-Ornithine <=> 5-Amino-2-oxopentanoic acid. D-Ornithine + 2-Oxo acid <=> 5-Amino-2-oxopentanoic acid + D-Amino acid (R02459, EC 2.6.1.21). Catalysed by D-alanine transaminase: G6548_03360.
D-Arginine <=> 5-Guanidino-2-oxopentanoate. D-Arginine + 2-Oxo acid <=> 5-Guanidino-2-oxopentanoate + D-Amino acid (R02924, EC 2.6.1.21). Catalysed by D-alanine transaminase: G6548_03360.
L-Alanine <=> D-Alanine (R00401, EC 5.1.1.1). Catalysed by alanine racemase: alr (G6548_10965).
D-Alanine <=> Pyruvate. D-Alanine + 2-Oxoglutarate <=> Pyruvate + D-Glutamate (R01148, EC 2.6.1.21). Catalysed by D-alanine transaminase: G6548_03360.
D-Alanine => D-Alanyl-D-alanine. ATP + 2 D-Alanine <=> ADP + Orthophosphate + D-Alanyl-D-alanine (R01150, EC 6.3.2.4). Catalysed by D-alanine-D-alanine ligase: G6548_11515.
D-Alanine <=> Pyruvate. D-Amino acid + Pyruvate <=> 2-Oxo acid + D-Alanine (R01344, EC 2.6.1.21). Catalysed by D-alanine transaminase: G6548_03360.
D-Glutamine => D-Glutamate. D-Glutamine + H2O <=> D-Glutamate + Ammonia (R01579, EC 3.5.1.2). Catalysed by glutaminase: G6548_11610; phosphoribosylformylglycinamidine synthase subunit PurQ / glutaminase: purQ (G6548_10285).
D-Glutamate => UDP-N-acetylmuramoyl-L-alanyl-D-glutamate. ATP + UDP-N-acetylmuramoyl-L-alanine + D-Glutamate <=> ADP + Orthophosphate + UDP-N-acetylmuramoyl-L-alanyl-D-glutamate (R02783, EC 6.3.2.9). Catalysed by UDP-N-acetylmuramoylalanine--D-glutamate ligase: G6548_11605.
D-Glutamate => N-Acetyl-D-glutamate. D-Glutamate + Acetyl-CoA <=> N-Acetyl-D-glutamate + CoA (R13096, EC 2.3.1.-). Catalysed by D-glutamate N-acetyltransferase: G6548_03350.
N-Acetyl-D-glutamate <=> N-Acetyl-L-glutamate (R13097, EC 5.1.1.25). Catalysed by L-Ala-D/L-Glu epimerase / N-acetyl-D-glutamate racemase: G6548_03355.
L-Glutamate <=> D-Glutamate (R00260, EC 5.1.1.3). Catalysed by glutamate racemase: G6548_10900.
L-Ornithine <=> D-Ornithine (R00672, EC 5.1.1.12). Catalysed by ornithine racemase: G6548_00185.
D-Phenylalanine <=> Phenylpyruvate. D-Phenylalanine + 2-Oxoglutarate <=> Phenylpyruvate + D-Glutamate (R01582, EC 2.6.1.21). Catalysed by D-alanine transaminase: G6548_03360.
LL-2,6-Diaminoheptanedioate <=> meso-2,6-Diaminoheptanedioate (R02735, EC 5.1.1.7). Catalysed by diaminopimelate epimerase: G6548_02705.
meso-2,6-Diaminoheptanedioate => L-Lysine. meso-2,6-Diaminoheptanedioate <=> L-Lysine + CO2 (R00451, EC 4.1.1.20). Catalysed by diaminopimelate decarboxylase: lysA (G6548_04055), G6548_17300.
D-Lysine => 6-Amino-2-oxohexanoate. D-Lysine + 2-Oxo acid <=> 6-Amino-2-oxohexanoate + D-Amino acid (R02851, EC 2.6.1.21). Catalysed by D-alanine transaminase: G6548_03360.
